Pseudomonas synxantha R2-4-08W

Carbohydrate-active enzymes of this genome, by CAZy family (locus or protein name [GenBank protein]).
Taxonomy ID: 47883
Lineage: cellular organisms; Bacteria; Pseudomonadati; Pseudomonadota; Gammaproteobacteria; Pseudomonadales; Pseudomonadaceae; Pseudomonas; Pseudomonas fluorescens group
Glycoside Hydrolases (GH) in 34 proteins; GlycosylTransferases (GT) in 36 proteins; Polysaccharide Lyases (PL) in 2 proteins; Carbohydrate Esterases (CE) in 4 proteins; Auxiliary Activitys (AA) in 2 proteins; Carbohydrate-Binding Modules (CBM) in 8 proteins

GH3
  C4K00_1418 [AZE71663.1]
  C4K00_1587 [AZE71830.1]
GH13
  C4K00_2977 [AZE73205.1]
  C4K00_2561 [AZE72790.1]
  C4K00_4613 [AZE74812.1]
  C4K00_2562 [AZE72791.1]
GH15
  C4K00_1955 [AZE72185.1]
GH17
  C4K00_1791 [AZE72034.1]
GH18
  C4K00_3825 [AZE74038.1]
GH19
  C4K00_1220 [AZE71465.1]
GH23
  C4K00_4609 [AZE74808.1]
  C4K00_1574 [AZE71817.1]
  C4K00_1694 [AZE71937.1]
  C4K00_2134 (fragment) [AZE72363.1]
  C4K00_4160 [AZE74372.1]
GH23+CBM50+CBM50
  C4K00_2438 [AZE72667.1]
GH39
  C4K00_1941 [AZE72171.1]
GH50
  C4K00_1349 [AZE71594.1]
GH73
  C4K00_4019 [AZE74231.1]
GH77
  C4K00_3013 [AZE73240.1]
GH102
  C4K00_5232 [AZE75413.1]
GH103
  C4K00_4932 [AZE75123.1]
  C4K00_4925 [AZE75116.1]
GH186
  C4K00_1242 [AZE71487.1]
  C4K00_0397 [AZE70656.1]
GHnc
  C4K00_3209 [AZE73436.1]
  C4K00_2030 [AZE72260.1]
  C4K00_4259 [AZE74470.1]
  C4K00_4931 [AZE75122.1]
GT2
  C4K00_0181 [AZE70443.1]
  C4K00_0398 [AZE70657.1]
  C4K00_3019 [AZE73246.1]
  C4K00_1662 [AZE71905.1]
  C4K00_0503 [AZE70762.1]
  C4K00_1661 [AZE71904.1]
  C4K00_2727 [AZE72956.1]
  C4K00_0459 [AZE70718.1]
  C4K00_1945 [AZE72175.1]
  C4K00_1014 [AZE71259.1]
GT2+GH17
  C4K00_1283 [AZE71528.1]
GT4
  C4K00_1939 [AZE72169.1]
  C4K00_1940 [AZE72170.1]
  C4K00_4509 [AZE74710.1]
  C4K00_1942 [AZE72172.1]
  C4K00_0502 [AZE70761.1]
  C4K00_0493 [AZE70752.1]
  C4K00_4700 (fragment) [AZE74898.1]
GT5
  C4K00_3011 [AZE73238.1]
GT9
  C4K00_0491 [AZE70750.1]
  C4K00_0492 [AZE70751.1]
GT19
  C4K00_1307 [AZE71552.1]
GT28
  C4K00_0974 [AZE71219.1]
GT30
  C4K00_0511 [AZE70770.1]
GT35
  C4K00_0376 [AZE70635.1]
GT51
  C4K00_0430 [AZE70689.1]
  C4K00_5298 [AZE75479.1]
  C4K00_0649 [AZE70906.1]
  C4K00_4761 [AZE74954.1]
GT83
  C4K00_3573 [AZE73795.1]
  C4K00_2724 [AZE72953.1]
GT104
  C4K00_1718 [AZE71961.1]
GT119
  C4K00_0973 [AZE71218.1]
  C4K00_4933 [AZE75124.1]
GT121
  C4K00_0504 [AZE70763.1]
GTnc
  C4K00_2546 [AZE72775.1]
PL5
  C4K00_1008 [AZE71253.1]
PL7
  C4K00_5219 [AZE75400.1]
CE4
  C4K00_3927 [AZE74139.1]
CE4+GH153
  C4K00_0180 [AZE70442.1]
CE9
  C4K00_4602 [AZE74801.1]
CE11
  C4K00_0980 [AZE71225.1]
AA10
  C4K00_3826 [AZE74039.1]
AA10+CBM73
  C4K00_5179 [AZE75360.1]
CBM48+GH13
  C4K00_3015 [AZE73242.1]
  C4K00_2563 [AZE72792.1]
  C4K00_3012 [AZE73239.1]
CBM50
  C4K00_1326 [AZE71571.1]
  C4K00_0309 [AZE70570.1]
  C4K00_0536 [AZE70795.1]